Organism: Novosphingobium resinovorum. Proteins placed by automatic annotation (unreviewed entries).

Sub-pathway: 2-hydroxy-3-oxobutyl phosphate from D-ribulose 5-phosphate
Step 1 of 1: 3,4-dihydroxy-2-butanone-4-phosphate synthase (EC 4.1.99.12). Genes: ribB (BES08_04075, A0A031JB75), ribB (BES08_03585, A0A031K8L1)
  D-ribulose 5-phosphate = (2S)-2-hydroxy-3-oxobutyl phosphate + formate + H(+) [RHEA:18457]

Sub-pathway: 5-amino-6-(D-ribitylamino)uracil from GTP
Step 1 of 4: GTP cyclohydrolase II (EC 3.5.4.25). Genes: ribA (BES08_10205, A0A1D8A912)
  GTP + 4 H2O = 2,5-diamino-6-hydroxy-4-(5-phosphoribosylamino)-pyrimidine + formate + 2 phosphate + 3 H(+) [RHEA:23704]
Step 2 of 4: diaminohydroxyphosphoribosylaminopyrimidine deaminase (EC 3.5.4.26); 5-amino-6-(5-phosphoribosylamino)uracil reductase (EC 1.1.1.193). Genes: BES08_20825 (A0A031JTL5)
  2,5-diamino-6-hydroxy-4-(5-phosphoribosylamino)-pyrimidine + H2O + H(+) = 5-amino-6-(5-phospho-D-ribosylamino)uracil + NH4(+) [RHEA:21868]
  5-amino-6-(5-phospho-D-ribitylamino)uracil + NADP(+) = 5-amino-6-(5-phospho-D-ribosylamino)uracil + NADPH + H(+) [RHEA:17845]

Sub-pathway: riboflavin from 2-hydroxy-3-oxobutyl phosphate and 5-amino-6-(D-ribitylamino)uracil
Step 1 of 2: 6,7-dimethyl-8-ribityllumazine synthase (EC 2.5.1.78). Genes: ribH (BES08_03580, A0A031K4S3)
  (2S)-2-hydroxy-3-oxobutyl phosphate + 5-amino-6-(D-ribitylamino)uracil = 6,7-dimethyl-8-(1-D-ribityl)lumazine + phosphate + 2 H2O + H(+) [RHEA:26152]

Pathway: riboflavin biosynthesis (cofactor biosynthesis) in Novosphingobium resinovorum.
